Organism: Pontixanthobacter rizhaonensis. Proteins placed by automatic annotation (unreviewed entries).

Member: molybdopterin synthase (EC 2.8.1.12). Genes: HKD42_02785 (A0A848QLB6)
  2 [molybdopterin-synthase sulfur-carrier protein]-C-terminal-Gly-aminoethanethioate + cyclic pyranopterin phosphate + H2O = molybdopterin + 2 [molybdopterin-synthase sulfur-carrier protein]-C-terminal Gly-Gly + 2 H(+) [RHEA:26333]
Member: molybdopterin molybdotransferase (EC 2.10.1.1). Genes: HKD42_05375 (A0A848QLC8), HKD42_10775 (A0A848QR07)
  adenylyl-molybdopterin + molybdate = Mo-molybdopterin + AMP + H(+) [RHEA:35047]
Member: GTP 3',8-cyclase (EC 4.1.99.22). Genes: moaA (HKD42_02775, A0A848QJX7)
  GTP + AH2 + S-adenosyl-L-methionine = (8S)-3',8-cyclo-7,8-dihydroguanosine 5'-triphosphate + 5'-deoxyadenosine + L-methionine + A + H(+) [RHEA:49576]
Member: cyclic pyranopterin monophosphate synthase (EC 4.6.1.17). Genes: moaC (HKD42_05370, A0A848QFV5)
  (8S)-3',8-cyclo-7,8-dihydroguanosine 5'-triphosphate = cyclic pyranopterin phosphate + diphosphate [RHEA:49580]
Other members. Genes: moaB (HKD42_05785, A0A848QKE2)

Pathway: molybdopterin biosynthesis (cofactor biosynthesis) in Pontixanthobacter rizhaonensis.
